Organism: Coniochaeta pulveracea. Proteins placed by automatic annotation (unreviewed entries).

Sub-pathway: (R)-lactate from methylglyoxal
Step 2 of 2: hydroxyacylglutathione hydrolase (EC 3.1.2.6). Genes: GLO2_1 (DL546_004844, A0A420Y3L7)
  an S-(2-hydroxyacyl)glutathione + H2O = a 2-hydroxy carboxylate + glutathione + H(+) [RHEA:21864]

Not placed at a step:
Other members. Genes: GLO1 (DL546_009805, A0A420YN20)

Pathway: methylglyoxal degradation (secondary metabolite metabolism) in Coniochaeta pulveracea.
